Protein modification > phosphorylation > protein kinase (WEE)
Zea mays, MapMan bin assignment (PLAZA 5.0)

Identifier: 18.4.19
Parent bin: Protein modification > phosphorylation

Genes assigned to this bin (1):
- LOC541768 (uncharacterized LOC541768)
